CDP-diacylglycerol biosynthesis in Luteibacter rhizovicinus

Class: Phospholipid metabolism. Proteins placed by automatic annotation (unreviewed entries).

Sub-pathway: CDP-diacylglycerol from sn-glycerol 3-phosphate
Step 1 of 3: glycerol-3-phosphate 1-O-acyltransferase (EC 2.3.1.15). Genes: plsB (EC912_102575, A0A4R3YT84)
  sn-glycerol 3-phosphate + an acyl-CoA = a 1-acyl-sn-glycero-3-phosphate + CoA [RHEA:15325]
Step 3 of 3: phosphatidate cytidylyltransferase (EC 2.7.7.41). Genes: EC912_109113 (A0A4R3YKF2)
  a 1,2-diacyl-sn-glycero-3-phosphate + CTP + H(+) = a CDP-1,2-diacyl-sn-glycerol + diphosphate [RHEA:16229]
